Membrane Lipid Metabolism in Endozoicomonas numazuensis DSM 25634
Subsystem of EMBL GEMs Endozoicomonas numazuensis DSM 25634, a genome-scale metabolic model of Endozoicomonas numazuensis DSM 25634. It holds 47 reactions and 35 genes.
The model file names no subsystems; reactions are grouped by the subsystem or pathway that their identifiers have in BiGG, VMH, KEGG or MetaCyc, so a group may be only a fragment of its pathway.

1. Acyl-CoA dehydrogenase (butanoyl-CoA), EC 1.3.99.3
   Butanoyl-CoA + FAD <-> Crotonoyl-CoA + FADH2  (cytosol)
   Genes: WP_034833647.1 or WP_034835308.1 or WP_034838320.1 or WP_034838500.1 or WP_034842054.1 or WP_034842611.1

2. 3-hydroxyacyl-CoA dehydratase (3-hydroxybutanoyl-CoA), EC 4.2.1.55
   (S)-3-Hydroxybutanoyl-CoA <-> Crotonoyl-CoA + H2O  (cytosol)
   Genes: WP_034833583.1 or WP_034834390.1 or WP_034841312.1 or WP_034842614.1

3. Acyl-CoA dehydrogenase (hexanoyl-CoA), EC 1.3.99.3
   FAD + Hexanoyl-CoA (n-C6:0CoA) <-> FADH2 + Trans-Hex-2-enoyl-CoA  (cytosol)
   Genes: WP_034833647.1 or WP_034835308.1 or WP_034838320.1 or WP_034838500.1 or WP_034842054.1 or WP_034842611.1

4. 3-hydroxyacyl-CoA dehydratase (3-hydroxyhexanoyl-CoA), EC 4.2.1.74
   (S)-3-Hydroxyhexanoyl-CoA <-> H2O + Trans-Hex-2-enoyl-CoA  (cytosol)
   Genes: WP_034833583.1 or WP_034834390.1 or WP_034835784.1 or WP_034841312.1 or WP_034842614.1

5. Acyl-CoA dehydrogenase (octanoyl-CoA), EC 1.3.99.3
   FAD + Octanoyl-CoA (n-C8:0CoA) <-> FADH2 + Trans-Oct-2-enoyl-CoA  (cytosol)
   Genes: WP_034833647.1 or WP_034835308.1 or WP_034838320.1 or WP_034838500.1 or WP_034842054.1

6. 3-hydroxyacyl-CoA dehydratase (3-hydroxyoctanoyl-CoA), EC 4.2.1.74
   (S)-3-Hydroxyoctanoyl-CoA <-> H2O + Trans-Oct-2-enoyl-CoA  (cytosol)
   Genes: WP_034833583.1 or WP_034834390.1 or WP_034835784.1 or WP_034841312.1 or WP_034842614.1

7. Acyl-CoA dehydrogenase (dodecanoyl-CoA), EC 1.3.99.3
   Dodecanoyl-CoA (n-C12:0CoA) + FAD -> Trans-Dodec-2-enoyl-CoA + FADH2  (cytosol)
   Genes: WP_034833647.1 or WP_034835308.1 or WP_034838320.1 or WP_034838500.1 or WP_034842054.1

8. 3-hydroxyacyl-CoA dehydratase (3-hydroxydodecanoyl-CoA), EC 4.2.1.74
   (S)-3-Hydroxydodecanoyl-CoA <-> Trans-Dodec-2-enoyl-CoA + H2O  (cytosol)
   Genes: WP_034833583.1 or WP_034834390.1 or WP_034841312.1 or WP_034842614.1

9. Acyl-CoA dehydrogenase (tetradecanoyl-CoA), EC 1.3.99.3
   FAD + Tetradecanoyl-CoA (n-C14:0CoA) <-> FADH2 + Trans-Tetradec-2-enoyl-CoA  (cytosol)
   Genes: WP_034833647.1 or WP_034835308.1 or WP_034838320.1 or WP_034838500.1 or WP_034842054.1

10. 3-cis-2-trans-enoyl-CoA isomerase, EC 5.3.3.8
   Tetradecenoyl-CoA (n-C14:1CoA) <-> Trans-Tetradec-2-enoyl-CoA  (cytosol)
   Genes: WP_034833583.1 or WP_034834390.1 or WP_034835565.1 or WP_034842614.1

11. 3-hydroxyacyl-CoA dehydratase (3-hydroxytetradecanoyl-CoA), EC 4.2.1.74
   (S)-3-Hydroxytetradecanoyl-CoA <-> H2O + Trans-Tetradec-2-enoyl-CoA  (cytosol)
   Genes: WP_034833583.1 or WP_034834390.1 or WP_034835784.1 or WP_034841312.1 or WP_034842614.1

12. Acyl-CoA dehydrogenase (octadecanoyl-CoA)
   FAD + Stearoyl-CoA (n-C18:0CoA) <-> FADH2 + Trans-Octadec-2-enoyl-CoA  (cytosol)
   Genes: WP_034833647.1 or WP_034835308.1 or WP_034838320.1 or WP_034838500.1 or WP_034842054.1

13. 3-cis-2-trans-enoyl-CoA isomerase, EC 5.3.3.8
   Octadecenoyl-CoA (n-C18:1CoA) <-> Trans-Octadec-2-enoyl-CoA  (cytosol)
   Genes: WP_034833583.1 or WP_034834390.1 or WP_034835565.1 or WP_034842614.1

14. 3-hydroxyacyl-CoA dehydratase (3-hydroxyoctadecanoyl-CoA), EC 4.2.1.134
   (S)-3-Hydroxyoctadecanoyl-CoA <-> H2O + Trans-Octadec-2-enoyl-CoA  (cytosol)
   Genes: WP_034833583.1 or WP_034834390.1 or WP_034842614.1

15. 3-cis-2-trans-enoyl-CoA isomerase, EC 5.3.3.8
   Hexadecenoyl-CoA (n-C16:1CoA) <-> Trans-Hexadec-2-enoyl-CoA  (cytosol)
   Genes: WP_034833583.1 or WP_034834390.1 or WP_034835565.1 or WP_034842614.1

16. Acyl-CoA dehydrogenase (hexadecanoyl-CoA), EC 1.3.99.3
   FAD + Palmitoyl-CoA (n-C16:0CoA) <-> FADH2 + Trans-Hexadec-2-enoyl-CoA  (cytosol)
   Genes: WP_034833647.1 or WP_034835308.1 or WP_034838320.1 or WP_034838500.1 or WP_034842054.1

17. 3-hydroxyacyl-CoA dehydratase (3-hydroxyhexadecanoyl-CoA), EC 4.2.1.74
   (S)-3-Hydroxyhexadecanoyl-CoA <-> H2O + Trans-Hexadec-2-enoyl-CoA  (cytosol)
   Genes: WP_034833583.1 or WP_034834390.1 or WP_034835784.1 or WP_034841312.1 or WP_034842614.1

18. 3-hydroxyacyl-CoA dehydratase (3-hydroxydecanoyl-CoA), EC 4.2.1.74
   (S)-3-Hydroxydecanoyl-CoA <-> Trans-Dec-2-enoyl-CoA + H2O  (cytosol)
   Genes: WP_034833583.1 or WP_034834390.1 or WP_034835784.1 or WP_034841312.1 or WP_034842614.1

19. Acyl-CoA dehydrogenase (decanoyl-CoA), EC 1.3.99.3
   Decanoyl-CoA (n-C10:0CoA) + FAD <-> Trans-Dec-2-enoyl-CoA + FADH2  (cytosol)
   Genes: WP_034833647.1 or WP_034835308.1 or WP_034838320.1 or WP_034838500.1 or WP_034842054.1

20. 3-hydroxyacyl-CoA dehydrogenase (acetoacetyl-CoA), EC 1.1.1.35
   (S)-3-Hydroxybutanoyl-CoA + NAD+ -> Acetoacetyl-CoA + H+ + NADH  (cytosol)
   Genes: WP_034835261.1 or WP_034835565.1 or WP_034841312.1

21. Acetyl-CoA C-acetyltransferase, EC 2.3.1.9
   2 Acetyl-CoA <-> Acetoacetyl-CoA + CoA  (cytosol)
   Genes: WP_034833597.1 or WP_034833655.1 or WP_034833728.1 or WP_034833744.1

22. 3-ketoacyl-CoA thiolase, EC 2.3.1.9
   Acetoacetyl-CoA + CoA -> 2 Acetyl-CoA  (cytosol)
   Genes: WP_034833597.1 or WP_034841314.1 or WP_034842609.1

23. Acetyl-CoA C-acyltransferase (butanoyl-CoA) (r), EC 2.3.1.9
   Acetyl-CoA + Butanoyl-CoA <-> 3-Oxohexanoyl-CoA + CoA  (cytosol)
   Genes: WP_034833597.1 or WP_034833728.1 or WP_034833755.1

24. Acetyl-CoA C-acyltransferase (hexanoyl-CoA) (r), EC 2.3.1.9
   Acetyl-CoA + Hexanoyl-CoA (n-C6:0CoA) <-> 3-Oxooctanoyl-CoA + CoA  (cytosol)
   Genes: WP_034833597.1 or WP_034833728.1 or WP_034833755.1

25. Acetyl-CoA C-acyltransferase (octanoyl-CoA) (r), EC 2.3.1.9
   Acetyl-CoA + Octanoyl-CoA (n-C8:0CoA) <-> 3-Oxodecanoyl-CoA + CoA  (cytosol)
   Genes: WP_034833597.1 or WP_034833728.1 or WP_034833755.1

26. Acetyl-CoA C-acyltransferase (dodecanoyl-CoA) (r), EC 2.3.1.9
   Acetyl-CoA + Dodecanoyl-CoA (n-C12:0CoA) <-> 3-Oxotetradecanoyl-CoA + CoA  (cytosol)
   Genes: WP_034833597.1 or WP_034833728.1

27. Acetyl-CoA C-acyltransferase (tetradecanoyl-CoA) (r), EC 2.3.1.9
   Acetyl-CoA + Tetradecanoyl-CoA (n-C14:0CoA) <-> 3-Oxohexadecanoyl-CoA + CoA  (cytosol)
   Genes: WP_034833597.1 or WP_034833728.1 or WP_034833755.1

28. Acetyl-CoA acyltransferase (hexadecanoyl-CoA), (r)
   3-Oxooctadecanoyl-CoA + CoA <-> Acetyl-CoA + Palmitoyl-CoA (n-C16:0CoA)  (cytosol)
   Genes: WP_034833597.1 or WP_034833728.1

29. Acetyl-CoA carboxylase, EC 6.4.1.2
   Acetyl-CoA + ATP + Bicarbonate -> ADP + H+ + Malonyl-CoA + Phosphate  (cytosol)
   Genes: WP_034832411.1 and WP_034834018.1 and WP_034834691.1 and WP_034842242.1

30. Malonyl-CoA-ACP transacylase, EC 2.3.1.86
   Acyl carrier protein + Malonyl-CoA <-> CoA + Malonyl-[acyl-carrier protein]  (cytosol)
   Genes: WP_034842418.1 or (WP_034842413.1 and WP_034842418.1)

31. Beta-ketoacyl-ACP synthase, EC 2.3.1.86
   Acetyl-ACP + H+ + Malonyl-[acyl-carrier protein] -> Acyl carrier protein + Acetoacetyl-ACP + CO2  (cytosol)
   Genes: WP_034832480.1 or WP_034841298.1 or WP_034842408.1

32. Acetyl-CoA ACP transacylase, EC 2.3.1.86
   Acyl carrier protein + Acetyl-CoA <-> Acetyl-ACP + CoA  (cytosol)
   Genes: WP_034832480.1 or WP_034841298.1 or (WP_034832480.1 and WP_034842413.1)

33. Beta-ketoacyl-ACP synthase (2), EC 2.3.1.180
   Acetyl-CoA + H+ + Malonyl-[acyl-carrier protein] -> Acetoacetyl-ACP + CO2 + CoA  (cytosol)
   Genes: WP_034832480.1 or WP_034840864.1

34. 3-hydroxy-myristoyl-ACP synthesis
   Dodecanoyl-ACP (n-C12:0ACP) + 2 H+ + Malonyl-[acyl-carrier protein] + NADPH -> (R)-3-Hydroxytetradecanoyl-[acyl-carrier protein] + Acyl carrier protein + CO2 + NADP+  (cytosol)
   Genes: WP_034831834.1 and WP_034842408.1

35. Malonyl-ACP decarboxylase, EC 4.1.1.87
   H+ + Malonyl-[acyl-carrier protein] -> Acetyl-ACP + CO2  (cytosol)
   Genes: WP_034832480.1 or WP_034836095.1 or WP_034841298.1

36. 3-hydroxyacyl-CoA dehydrogenase (3-oxohexanoyl-CoA), EC 1.1.1.35
   (S)-3-Hydroxyhexanoyl-CoA + NAD+ -> 3-Oxohexanoyl-CoA + H+ + NADH  (cytosol)
   Genes: WP_034835261.1 or WP_034835565.1 or WP_034841312.1

37. 3-hydroxyacyl-CoA dehydrogenase (3-oxooctanoyl-CoA), EC 1.1.1.35
   (S)-3-Hydroxyoctanoyl-CoA + NAD+ -> 3-Oxooctanoyl-CoA + H+ + NADH  (cytosol)
   Genes: WP_034835261.1 or WP_034835565.1 or WP_034841312.1

38. 3-hydroxyacyl-CoA dehydrogenase (3-oxodecanoyl-CoA), EC 1.1.1.35
   (S)-3-Hydroxydecanoyl-CoA + NAD+ -> 3-Oxodecanoyl-CoA + H+ + NADH  (cytosol)
   Genes: WP_034835261.1 or WP_034835565.1 or WP_034841312.1

39. 3-hydroxyacyl-CoA dehydrogenase (3-oxododecanoyl-CoA), EC 1.1.1.35
   (S)-3-Hydroxydodecanoyl-CoA + NAD+ -> 3-Oxododecanoyl-CoA + H+ + NADH  (cytosol)
   Genes: WP_034835261.1 or WP_034835565.1 or WP_034841312.1

40. Acetyl-CoA C-acyltransferase (decanoyl-CoA) (r), EC 2.3.1.9
   3-Oxododecanoyl-CoA + CoA -> Acetyl-CoA + Decanoyl-CoA (n-C10:0CoA)  (cytosol)
   Genes: WP_034833597.1 or WP_034833728.1

41. 3-hydroxyacyl-CoA dehydrogenase (3-oxotetradecanoyl-CoA), EC 1.1.1.35
   (S)-3-Hydroxytetradecanoyl-CoA + NAD+ -> 3-Oxotetradecanoyl-CoA + H+ + NADH  (cytosol)
   Genes: WP_034835261.1 or WP_034835565.1 or WP_034841312.1

42. 3-hydroxyacyl-CoA dehydrogenase (3-oxohexadecanoyl-CoA), EC 1.1.1.35
   (S)-3-Hydroxyhexadecanoyl-CoA + NAD+ -> 3-Oxohexadecanoyl-CoA + H+ + NADH  (cytosol)
   Genes: WP_034835261.1 or WP_034835565.1 or WP_034841312.1

43. 3-hydroxyacyl-CoA dehydrogenase (3-oxooctadecanoyl-CoA), EC 1.1.1.35
   (S)-3-Hydroxyoctadecanoyl-CoA + NAD+ -> 3-Oxooctadecanoyl-CoA + H+ + NADH  (cytosol)
   Genes: WP_034835565.1

44. Phosphatidic acid synthase (Ecoli)
   Glycerol 3-phosphate + 0.14 Cis-hexadec-9-enoyl-[acyl-carrier protein] (n-C16:1) + 0.04 Myristoyl-ACP (n-C14:0ACP) + Cis-octadec-11-enoyl-[acyl-carrier protein] (n-C18:1) + 0.72 Palmitoyl-ACP (n-C16:0ACP) + 0.1 Cis-tetradec-7-enoyl-[acyl-carrier protein] (n-C14:1) -> 2 Acyl carrier protein + 0.02 Phosphatidate (E.coli)  (cytosol)

45. CDP-Diacylglycerol synthetase (Ecoli)
   CTP + H+ + 0.02 Phosphatidate (E.coli) <-> Diphosphate + 0.02 CDPdiacylglycerol (E coli)  (cytosol)
   Genes: WP_034834706.1

46. Phosphatidylglycerol synthase (Ecoli)
   Glycerol 3-phosphate + 0.02 CDPdiacylglycerol (E coli) <-> CMP + H+ + 0.02 Phosphatidylglycerophosphate (Ecoli)  (cytosol)
   Genes: WP_034843306.1

47. Phosphatidylglycerol phosphate phosphatase (Ecoli), EC 3.1.3.27
   H2O + 0.02 Phosphatidylglycerophosphate (Ecoli) -> Phosphate + 0.02 Phosphatidylglycerol (Ecoli)  (cytosol)
   Genes: WP_034839108.1

Genes: WP_034833597.1, WP_034833655.1, WP_034833728.1, WP_034833744.1, WP_034833755.1, WP_034832411.1, WP_034834018.1, WP_034834691.1, WP_034842242.1, WP_034833647.1, WP_034835308.1, WP_034838320.1, WP_034838500.1, WP_034842054.1, WP_034842611.1, WP_034832480.1, WP_034841298.1, WP_034842413.1, WP_034833583.1, WP_034834390.1, WP_034835565.1, WP_034842614.1, WP_034834706.1, WP_034841312.1, WP_034835784.1, WP_034835261.1, WP_034842408.1, WP_034840864.1, WP_034831834.1, WP_034841314.1, WP_034842609.1, WP_034836095.1, WP_034842418.1, WP_034839108.1, WP_034843306.1